# Mannose type O-glycan biosynthesis - Salvelinus fontinalis (brook trout)
KEGG pathway sfon00515
Organism: Salvelinus fontinalis (brook trout) (Eukaryotes > Animals > Fishes > other Teleostei)
Genes are placed on KEGG's reference pathway by orthology. The organism may not use every step.
Class: Metabolism > Glycan biosynthesis and metabolism

[O-glycan biosynthesis, mannose type (core M3) (module M00872, partly present)]
1) Dolichyl phosphate D-mannose + [Protein]-L-serine => (Man)1 (Ser/Thr)1. Dolichyl phosphate D-mannose + [Protein]-L-serine <=> Dolichyl phosphate + G13027 (R07620, EC 2.4.1.109). Catalysed by dolichyl-phosphate-mannose-protein mannosyltransferase: pomt2 (129812872), pomt1 (129825992).
2) (Man)1 (Ser/Thr)1 => (GlcNAc)1 (Man)1 (Ser/Thr)1. UDP-N-acetyl-D-glucosamine + G13027 <=> UDP + G13087 (R11407, EC 2.4.1.312). Catalysed by protein O-mannose beta-1,4-N-acetylglucosaminyltransferase: 129837358, 129857589.
3) (GlcNAc)1 (Man)1 (Ser/Thr)1 => O-mannose core M3. G13087 + UDP-N-acetyl-D-galactosamine <=> O-mannose core M3 + UDP (R12292, EC 2.4.1.313). Catalysed by beta-1,3-N-acetylgalactosaminyltransferase 2: b3galnt2 (129863563).
4) O-mannose core M3 => Phospho-core M3. O-mannose core M3 + ATP <=> Phospho-core M3 + ADP (R12293, EC 2.7.1.183). Catalysed by glycoprotein-mannosyl O6-kinase: pomk (129811371).
5) New starting compound: CTP + D-Ribitol 5-phosphate => CDP-ribitol. CTP + D-Ribitol 5-phosphate <=> Diphosphate + CDP-ribitol (R02921, EC 2.7.7.40). Catalysed by D-ribitol-5-phosphate cytidylyltransferase: crppa (129857452).
6) CDP-ribitol + Phospho-core M3 => (GalNAc)1 (GlcNAc)1 (Man)1 (Rib-ol)1 (P)2 (Ser/Thr)1. Phospho-core M3 + CDP-ribitol <=> G13093 + CMP (R12294, EC 2.7.8.-). Catalysed by fukutin: fktn (129818079).
7) (GalNAc)1 (GlcNAc)1 (Man)1 (Rib-ol)1 (P)2 (Ser/Thr)1 => (GalNAc)1 (GlcNAc)1 (Man)1 (Rib-ol)2 (P)3 (Ser/Thr)1. G13093 + CDP-ribitol <=> G13094 + CMP (R12295, EC 2.7.8.-). Catalysed by fukutin-related protein: 129832376.
8) (GalNAc)1 (GlcNAc)1 (Man)1 (Rib-ol)2 (P)3 (Ser/Thr)1 => (GalNAc)1 (GlcNAc)1 (Man)1 (Rib-ol)2 (Xyl)1 (P)3 (Ser/Thr)1. UDP-D-xylose + G13094 <=> UDP + G13095 (R12244, EC 2.4.2.61). Catalysed by alpha-dystroglycan beta1,4-xylosyltransferase: rxylt1 (129866841).
9) (GalNAc)1 (GlcNAc)1 (Man)1 (Rib-ol)2 (Xyl)1 (P)3 (Ser/Thr)1 => (GalNAc)1 (GlcA)1 (GlcNAc)1 (Man)1 (Rib-ol)2 (Xyl)1 (P)3 (Ser/Thr)1. G13095 + UDP-D-glucuronate <=> G13096 + UDP (R12296, EC 2.4.1.-). Catalysed by beta-1,4-glucuronyltransferase 1: b4gat1 (129835356).
10) (GalNAc)1 (GlcA)1 (GlcNAc)1 (Man)1 (Rib-ol)2 (Xyl)1 (P)3 (Ser/Thr)1 => (GalNAc)1 (GlcA)1 (GlcNAc)1 (Man)1 (Rib-ol)2 (Xyl)2 (P)3 (Ser/Thr)1. Reaction R12297. No gene is listed for this step.
11) (GalNAc)1 (GlcA)1 (GlcNAc)1 (Man)1 (Rib-ol)2 (Xyl)2 (P)3 (Ser/Thr)1 => (GalNAc)1 (GlcA)2 (GlcNAc)1 (Man)1 (Rib-ol)2 (Xyl)2 (P)3 (Ser/Thr)1. Reaction R12298. No gene is listed for this step.

[Further reactions]
* (Man)1 (Ser/Thr)1 => (GlcNAc)1 (Man)1 (Ser/Thr)1. UDP-N-acetyl-D-glucosamine + G13027 <=> UDP + G13026 (R07619, EC 2.4.1.-). Catalysed by beta-1,2-N-acetylglucosaminyltransferase: 129855544.
* (GlcNAc)1 (Man)1 (Ser/Thr)1 => (GlcNAc)2 (Man)1 (Ser/Thr)1. UDP-N-acetyl-D-glucosamine + G13026 <=> UDP + G13028 (R07621, EC 2.4.1.-). Catalysed by mannosyl alpha-1,6-glycoprotein beta-1,6-N-acetyl-glucosaminyltransferase, isozyme B: 129825732, 129835121, 129839993.

[Other genes on the map]
* 129819649: galactosylgalactosylxylosylprotein 3-beta-glucuronosyltransferase 1-like isoform X1 [K00735; EC 2.4.1.135]
* 129822282: galactosylgalactosylxylosylprotein 3-beta-glucuronosyltransferase 1-like isoform X1 [K00735; EC 2.4.1.135]
* 129831887: galactosylgalactosylxylosylprotein 3-beta-glucuronosyltransferase 1 [K00735; EC 2.4.1.135]
* 129868066: galactosylgalactosylxylosylprotein 3-beta-glucuronosyltransferase 1-like [K00735; EC 2.4.1.135]
* 129814337: CMP-N-acetylneuraminate-beta-1,4-galactoside alpha-2,3-sialyltransferase-like isoform X1 [K00781; EC 2.4.3.6]
* 129823838: CMP-N-acetylneuraminate-beta-1,4-galactoside alpha-2,3-sialyltransferase-like isoform X1 [K00781; EC 2.4.3.6]
* 129855464: CMP-N-acetylneuraminate-beta-1,4-galactoside alpha-2,3-sialyltransferase-like isoform X1 [K00781; EC 2.4.3.6]
* 129869564: CMP-N-acetylneuraminate-beta-1,4-galactoside alpha-2,3-sialyltransferase-like isoform X1 [K00781; EC 2.4.3.6]
* 129812561: 4-galactosyl-N-acetylglucosaminide 3-alpha-L-fucosyltransferase 9-like [K03663; EC 2.4.1.152]
* 129817277: 4-galactosyl-N-acetylglucosaminide 3-alpha-L-fucosyltransferase 9-like [K03663; EC 2.4.1.152]
* 129817915: 4-galactosyl-N-acetylglucosaminide 3-alpha-L-fucosyltransferase 9-like [K03663; EC 2.4.1.152]
* 129825407: 4-galactosyl-N-acetylglucosaminide 3-alpha-L-fucosyltransferase 9-like [K03663; EC 2.4.1.152]
* 129825423: 4-galactosyl-N-acetylglucosaminide 3-alpha-L-fucosyltransferase 9-like [K03663; EC 2.4.1.152]
* 129825424: 4-galactosyl-N-acetylglucosaminide 3-alpha-L-fucosyltransferase 9-like [K03663; EC 2.4.1.152]
* 129825426: 4-galactosyl-N-acetylglucosaminide 3-alpha-L-fucosyltransferase 9-like [K03663; EC 2.4.1.152]
* 129825696: 4-galactosyl-N-acetylglucosaminide 3-alpha-L-fucosyltransferase 9-like [K03663; EC 2.4.1.152]
* fut9a (129834298): (RefSeq) 4-galactosyl-N-acetylglucosaminide 3-alpha-L-fucosyltransferase 9 [K03663; EC 2.4.1.152]
* 129838826: 4-galactosyl-N-acetylglucosaminide 3-alpha-L-fucosyltransferase 9-like [K03663; EC 2.4.1.152]
* 129839419: 4-galactosyl-N-acetylglucosaminide 3-alpha-L-fucosyltransferase 9-like [K03663; EC 2.4.1.152]
* 129844091: 4-galactosyl-N-acetylglucosaminide 3-alpha-L-fucosyltransferase 9-like [K03663; EC 2.4.1.152]
* 129865140: 4-galactosyl-N-acetylglucosaminide 3-alpha-L-fucosyltransferase 9-like [K03663; EC 2.4.1.152]
* 129827901: beta-1,4-galactosyltransferase 1-like [K07966; EC 2.4.1.22, 2.4.1.90, 2.4.1.38, 2.4.1.-]
* 129840933: beta-1,4-galactosyltransferase 1-like [K07966; EC 2.4.1.22, 2.4.1.90, 2.4.1.38, 2.4.1.-]
* 129841132: beta-1,4-galactosyltransferase 1-like [K07966; EC 2.4.1.22, 2.4.1.90, 2.4.1.38, 2.4.1.-]
* 129841151: beta-1,4-galactosyltransferase 1-like [K07966; EC 2.4.1.22, 2.4.1.90, 2.4.1.38, 2.4.1.-]
* 129858133: beta-1,4-galactosyltransferase 1-like [K07966; EC 2.4.1.22, 2.4.1.90, 2.4.1.38, 2.4.1.-]
* 129814106: beta-1,4-galactosyltransferase 2-like [K07967; EC 2.4.1.22, 2.4.1.90, 2.4.1.38, 2.4.1.-]
* b4galt2 (129824031): (RefSeq) beta-1,4-galactosyltransferase 2 isoform X1 [K07967; EC 2.4.1.22, 2.4.1.90, 2.4.1.38, 2.4.1.-]
* 129837191: beta-1,4-galactosyltransferase 3-like [K07968; EC 2.4.1.90, 2.4.1.38, 2.4.1.-]
* si:dkey-199f5.8 (129857427): (RefSeq) beta-1,4-galactosyltransferase 3 [K07968; EC 2.4.1.90, 2.4.1.38, 2.4.1.-]
* b4galt3 (129861211): (RefSeq) beta-1,4-galactosyltransferase 3 [K07968; EC 2.4.1.90, 2.4.1.38, 2.4.1.-]
* 129836335: galactosylgalactosylxylosylprotein 3-beta-glucuronosyltransferase 2-like [K10157; EC 2.4.1.135]
* 129857225: galactosylgalactosylxylosylprotein 3-beta-glucuronosyltransferase 2-like [K10157; EC 2.4.1.135]
